L-serine biosynthesis in Corynebacterium phoceense

Class: Amino-acid biosynthesis. Proteins placed by automatic annotation (unreviewed entries).

Sub-pathway: L-serine from 3-phospho-D-glycerate
Step 1 of 3: phosphoglycerate dehydrogenase (EC 1.1.1.95); 2-oxoglutarate reductase (EC 1.1.1.399). Genes: EJK80_11140 (A0A540R4V7)
  (2R)-3-phosphoglycerate + NAD(+) = 3-phosphooxypyruvate + NADH + H(+) [RHEA:12641]
  (R)-2-hydroxyglutarate + NAD(+) = 2-oxoglutarate + NADH + H(+) [RHEA:49612]
Step 2 of 3: phosphoserine transaminase (EC 2.6.1.52). Genes: serC (EJK80_11935, A0A540R493)
  O-phospho-L-serine + 2-oxoglutarate = 3-phosphooxypyruvate + L-glutamate [RHEA:14329]
  4-(phosphooxy)-L-threonine + 2-oxoglutarate = (R)-3-hydroxy-2-oxo-4-phosphooxybutanoate + L-glutamate [RHEA:16573]
Step 3 of 3: phosphoserine phosphatase (EC 3.1.3.3). Genes: serB (EJK80_06510, A0A540R7D7)
  O-phospho-D-serine + H2O = D-serine + phosphate [RHEA:24873]
  O-phospho-L-serine + H2O = L-serine + phosphate [RHEA:21208]
